# Protein translocation > chloroplast > inner envelope TIC translocation system > AAA-ATPase motor complex > FtsH12-FtsHi subcomplex > component FtsH12

Organism: Calamus simplicifolius
Source: MapMan bin assignment (PLAZA 5.0)

Genes assigned to this bin (1):
- CALSI_Maker00040396

Identifier: 23.1.3.4.1.1
Parent bin: Protein translocation > chloroplast > inner envelope TIC translocation system > AAA-ATPase motor complex > FtsH12-FtsHi subcomplex
